Organism: Citrus clementina
Source: MapMan bin assignment (PLAZA 5.0)

Component TRAPPC1/BET5 (2):
- Ciclev10023954m.g
- LOC18032904 (trafficking protein particle complex subunit 1)

Component TRAPPC2/TRS20 (1):
- LOC18049686 (trafficking protein particle complex subunit 2)

Component TRAPPC3/BET3 (1):
- LOC18054684 (trafficking protein particle complex subunit 3)

Component TRAPPC4/TRS23 (1):
LOC18039234

Component TRAPPC5/TRS31 (1):
LOC18054251

Component TRAPPC6/TRS33 (1):
- LOC18042602 (trafficking protein particle complex subunit 6B)

MapMan bin: Vesicle trafficking > ER export trafficking > vesicle tethering > TRAPP-I tethering complex
Identifier: 22.1.3.1
Parent bin: Vesicle trafficking > ER export trafficking > vesicle tethering
Child terms with annotated genes: Vesicle trafficking > ER export trafficking > vesicle tethering > TRAPP-I tethering complex > component TRAPPC1/BET5 (2); Vesicle trafficking > ER export trafficking > vesicle tethering > TRAPP-I tethering complex > component TRAPPC2/TRS20 (1); Vesicle trafficking > ER export trafficking > vesicle tethering > TRAPP-I tethering complex > component TRAPPC3/BET3 (1); Vesicle trafficking > ER export trafficking > vesicle tethering > TRAPP-I tethering complex > component TRAPPC4/TRS23 (1); Vesicle trafficking > ER export trafficking > vesicle tethering > TRAPP-I tethering complex > component TRAPPC5/TRS31 (1); Vesicle trafficking > ER export trafficking > vesicle tethering > TRAPP-I tethering complex > component TRAPPC6/TRS33 (1)
